Organism: Thermanaeromonas toyohensis ToBE. Proteins placed by automatic annotation (unreviewed entries).

Sub-pathway: L-lactaldehyde and glycerone phosphate from L-fucose
Step 1 of 3: L-fucose isomerase (EC 5.3.1.25). Genes: fucI (SAMN00808754_2321, A0A1W1VYF6)
  L-fucose = L-fuculose [RHEA:17233]

Pathway: L-fucose degradation (carbohydrate degradation) in Thermanaeromonas toyohensis ToBE.
